Organism: Nitrosomonas marina. Proteins placed by automatic annotation (unreviewed entries).

Sub-pathway: glycine from L-serine
Step 1 of 1: glycine hydroxymethyltransferase (EC 2.1.2.1). Genes: glyA (SAMN05216326_12141, A0A1I0DNJ7)
  (6R)-5,10-methylene-5,6,7,8-tetrahydrofolate + glycine + H2O = (6S)-5,6,7,8-tetrahydrofolate + L-serine [RHEA:15481]

Pathway: glycine biosynthesis (amino-acid biosynthesis) in Nitrosomonas marina.
